Lipid IV(A) biosynthesis in Neptunomonas japonica JAMM 1380

Class: Glycolipid biosynthesis. Proteins placed by automatic annotation (unreviewed entries).

Sub-pathway: lipid IV(A) from (3R)-3-hydroxytetradecanoyl-[acyl-carrier-protein] and UDP-N-acetyl-alpha-D-glucosamine
Step 1 of 6: acyl-[acyl-carrier-protein]--UDP-N-acetylglucosamine O-acyltransferase (EC 2.3.1.129). Genes: lpxA (NEJAP_0583, A0A7R6SUN1)
  a (3R)-hydroxyacyl-[ACP] + UDP-N-acetyl-alpha-D-glucosamine = a UDP-3-O-[(3R)-3-hydroxyacyl]-N-acetyl-alpha-D-glucosamine + holo-[ACP] [RHEA:67812]
Step 2 of 6: UDP-3-O-acyl-N-acetylglucosamine deacetylase (EC 3.5.1.108). Genes: lpxC (NEJAP_0965, A0A7R6SVP7)
  a UDP-3-O-[(3R)-3-hydroxyacyl]-N-acetyl-alpha-D-glucosamine + H2O = a UDP-3-O-[(3R)-3-hydroxyacyl]-alpha-D-glucosamine + acetate [RHEA:67816]
Step 4 of 6: UDP-2,3-diacylglucosamine diphosphatase (EC 3.6.1.54). Genes: lpxH (NEJAP_1846, A0A7R6PIL8)
  UDP-2-N,3-O-bis[(3R)-3-hydroxytetradecanoyl]-alpha-D-glucosamine + H2O = 2-N,3-O-bis[(3R)-3-hydroxytetradecanoyl]-alpha-D-glucosaminyl 1-phosphate + UMP + 2 H(+) [RHEA:25213]
Step 6 of 6: tetraacyldisaccharide 4'-kinase (EC 2.7.1.130). Genes: lpxK (NEJAP_2138, A0A7R6PKW2)
  a lipid A disaccharide + ATP = a lipid IVA + ADP + H(+) [RHEA:67840]
